Lycopene catabolism

Organism: Corchorus capsularis
Source: Plant Reactome R-CCP-9609352; GO: lycopene catabolic process (GO:1901176)

Inferred computationally, by protein orthology, from the curated rice pathway; names of forms and residue numbers follow that pathway's proteins.

Part of: Secondary metabolism

Steps (the source gives no order):

Step 1. 4,8,13-trimethylhexadeca-heptaenedial biosynthesis from lycopene
trans-lycopene + O2 => pseudoionone + 4,8,13-trimethylhexadeca-heptaenedial
Compartment: plastid stroma
Where:
  trans-lycopene = lycopene

Step 2. 4,9,13-trimethyltetradeca-2,4,6,8,10,12-hexaene-1,14-dial biosynthesis from lycopene
trans-lycopene + O2 => pseudoionone + 4,9,13-trimethyltetradeca-2,4,6,8,10,12-hexaene-1,14-dial
Compartment: plastid stroma

Step 3. 4,9-dimethyldodeca-2,4,6,8,10-pentaene-1,12-dial biosynthesis from lycopene
trans-lycopene + O2 => pseudoionone + 4,9-dimethyldodeca-2,4,6,8,10-pentaene-1,12-dial
Compartment: plastid stroma
Catalysed by: CCACVL1_19289 [cytosol], carotenoid dioxygenase activity
Where:
  4,9-dimethyldodeca-2,4,6,8,10-pentaene-1,12-dial = 4,9-dimethyldodeca-2,4,6,8,10-pentaenedial

Genes (1): CCACVL1_19289